# Bacterial chemotaxis - Enterobacter sichuanensis
KEGG pathway esh02030
Organism: Enterobacter sichuanensis (Prokaryotes > Bacteria > Enterobacteria > Enterobacter)
Projected from a reference pathway through KEGG orthologs, so not all of it need apply to this organism.
Class: Cellular Processes > Cell motility

[Interactions and regulation (reference wiring, genes placed by orthology)]
  C1N69_13960 [cheA]/C1N69_14380 [cheA] activates C1N69_13890 [cheY]/C1N69_14625 [cheY], C1N69_13895 [cheB]/C1N69_14620 [cheB] and C1N69_15790 [cheV] by phosphorylation.
  C1N69_13895 [cheB]/C1N69_14620 [cheB] activates and inhibits C1N69_02110 [mcp] group (C1N69_02110 [mcp], C1N69_08850 [mcp], C1N69_10075 [mcp], C1N69_12830 [mcp], C1N69_14515 [mcp], C1N69_19245 [mcp], C1N69_19275 [mcp], C1N69_11175 [tsr], C1N69_14410 [tsr], C1N69_02220 [tsr], C1N69_02375 [tsr], C1N69_02910 [tsr], C1N69_13910 [tar], C1N69_19855 [tar], C1N69_11470 [trg], C1N69_10885 [trg], C1N69_13905 [tap]) and C1N69_19860 [aer] by demethylation.
  C1N69_19860 [aer] activates the complex of C1N69_13955 [cheW]/C1N69_14375 [cheW] + C1N69_13960 [cheA]/C1N69_14380 [cheA].
  C1N69_02110 [mcp] group activates the complex of C1N69_13955 [cheW]/C1N69_14375 [cheW] + C1N69_13960 [cheA]/C1N69_14380 [cheA].
  C1N69_13890 [cheY]/C1N69_14625 [cheY] acts indirectly on the complex of C1N69_14240 [fliN]/C1N69_14565 [fliN] + C1N69_14235 [fliM]/C1N69_14570 [fliM] + C1N69_14205 [fliG]/C1N69_14600 [fliG].
  The complex of C1N69_14240 [fliN]/C1N69_14565 [fliN] + C1N69_14235 [fliM]/C1N69_14570 [fliM] + C1N69_14205 [fliG]/C1N69_14600 [fliG] acts indirectly on the complex of motA + C1N69_13965 [motB]/C1N69_14385 [motB].
  C1N69_13900 [cheR]/C1N69_14615 [cheR] activates and inhibits C1N69_02110 [mcp] group and C1N69_19860 [aer] by methylation.
  C1N69_13885 [cheZ]/C1N69_14630 [cheZ] inhibits C1N69_13890 [cheY]/C1N69_14625 [cheY] by dephosphorylation.
  C1N69_14240 [fliN]/C1N69_14565 [fliN] inhibits C1N69_13890 [cheY]/C1N69_14625 [cheY] by dephosphorylation.
  Maltose activates C1N69_01300 [malE].
  C1N69_01300 [malE] activates C1N69_13910 [tar]/C1N69_19855 [tar].
  C1N69_13910 [tar]/C1N69_19855 [tar] activates the complex of C1N69_13955 [cheW]/C1N69_14375 [cheW] + C1N69_13960 [cheA]/C1N69_14380 [cheA].
  D-Ribose activates C1N69_22855 [rbsB]/C1N69_01705 [rbsB].
  C1N69_22855 [rbsB]/C1N69_01705 [rbsB] activates C1N69_11470 [trg]/C1N69_10885 [trg].
  C1N69_11470 [trg]/C1N69_10885 [trg] activates the complex of C1N69_13955 [cheW]/C1N69_14375 [cheW] + C1N69_13960 [cheA]/C1N69_14380 [cheA].
  D-Galactose activates C1N69_15400 [mglB].
  C1N69_15400 [mglB] activates C1N69_11470 [trg]/C1N69_10885 [trg].
  Dipeptide activates C1N69_11020 [dppA]/C1N69_11965 [dppA]/C1N69_00980 [dppA].
  C1N69_11020 [dppA]/C1N69_11965 [dppA]/C1N69_00980 [dppA] activates C1N69_13905 [tap].
  C1N69_13905 [tap] activates the complex of C1N69_13955 [cheW]/C1N69_14375 [cheW] + C1N69_13960 [cheA]/C1N69_14380 [cheA].
  Serine activates C1N69_11175 [tsr] group (C1N69_11175 [tsr], C1N69_14410 [tsr], C1N69_02220 [tsr], C1N69_02375 [tsr], C1N69_02910 [tsr]).
  C1N69_11175 [tsr] group activates the complex of C1N69_13955 [cheW]/C1N69_14375 [cheW] + C1N69_13960 [cheA]/C1N69_14380 [cheA].
  L-Aspartate activates C1N69_13910 [tar]/C1N69_19855 [tar].

[Genes]
  C1N69_02110: methyl-accepting chemotaxis protein [K03406]
  C1N69_08850: chemotaxis protein [K03406]
  C1N69_10075: methyl-accepting chemotaxis protein II [K03406]
  C1N69_12830: methyl-accepting chemotaxis protein [K03406]
  C1N69_14515: methyl-accepting chemotaxis protein [K03406]
  C1N69_19245: methyl-accepting chemotaxis protein [K03406]
  C1N69_19275: methyl-accepting chemotaxis protein [K03406]
  C1N69_11175: methyl-accepting chemotaxis protein [K05874]
  C1N69_14410: methyl-accepting chemotaxis protein [K05874]
  C1N69_02220: methyl-accepting chemotaxis protein II [K05874]
  C1N69_02375: HAMP domain-containing protein [K05874]
  C1N69_02910: methyl-accepting chemotaxis protein [K05874]
  C1N69_13910: methyl-accepting chemotaxis protein II [K05875]
  C1N69_19855: methyl-accepting chemotaxis protein [K05875]
  C1N69_11470: methyl-accepting chemotaxis protein [K05876]
  C1N69_10885: methyl-accepting chemotaxis protein [K05876]
  C1N69_13905: methyl-accepting chemotaxis protein IV [K05877]
  C1N69_19860: hypothetical protein [K03776]
  C1N69_01300: maltose/maltodextrin ABC transporter substrate-binding protein MalE [K10108]
  C1N69_22855: ribose ABC transporter substrate-binding protein RbsB [K10439]
  C1N69_01705: transcriptional regulator [K10439]
  C1N69_15400: galactose/glucose ABC transporter substrate-binding protein MglB [K10540]
  C1N69_11020: ABC transporter substrate-binding protein [K12368]
  C1N69_11965: ABC transporter substrate-binding protein [K12368]
  C1N69_00980: ABC transporter substrate-binding protein [K12368]
  C1N69_13960: chemotaxis protein CheA [K03407; EC 2.7.13.3]
  C1N69_14380: chemotaxis protein CheA [K03407; EC 2.7.13.3]
  C1N69_13955: chemotaxis protein CheW [K03408]
  C1N69_14375: chemotaxis protein CheW [K03408]
  C1N69_13890: two-component system response regulator [K03413]
  C1N69_14625: chemotaxis protein CheY [K03413]
  C1N69_13885: protein phosphatase CheZ [K03414]
  C1N69_14630: protein phosphatase CheZ [K03414]
  C1N69_13895: chemotaxis response regulator protein-glutamate methylesterase [K03412; EC 3.1.1.61, 3.5.1.44]
  C1N69_14620: chemotaxis response regulator protein-glutamate methylesterase [K03412; EC 3.1.1.61, 3.5.1.44]
  C1N69_15790: chemotaxis protein CheV [K03415]
  C1N69_13900: protein-glutamate O-methyltransferase CheR [K00575; EC 2.1.1.80]
  C1N69_14615: chemotaxis protein-glutamate O-methyltransferase [K00575; EC 2.1.1.80]
  C1N69_14205: flagellar motor switch protein FliG [K02410]
  C1N69_14600: flagellar motor switch protein FliG [K02410]
  C1N69_14235: flagellar motor switch protein FliM [K02416]
  C1N69_14570: flagellar motor switch protein FliM [K02416]
  C1N69_14240: flagellar motor switch protein FliN [K02417]
  C1N69_14565: flagellar motor switch protein FliN [K02417]
  motA (C1N69_13970): flagellar motor stator protein MotA [K02556]
  motA (C1N69_14390): flagellar motor stator protein MotA [K02556]
  C1N69_13965: motility protein MotB [K02557]
  C1N69_14385: motility protein MotB [K02557]
